Organism: Candidatus Velamenicoccus archaeovorus. Proteins placed by automatic annotation (unreviewed entries).

Member: glycine hydroxymethyltransferase (EC 2.1.2.1). Genes: glyA (BU251_07210, A0A410P5Q0)
  (6R)-5,10-methylene-5,6,7,8-tetrahydrofolate + glycine + H2O = (6S)-5,6,7,8-tetrahydrofolate + L-serine [RHEA:15481]
Member: methylenetetrahydrofolate reductase (NADH) (EC 1.5.1.54); methylenetetrahydrofolate reductase [NAD(P)H] (EC 1.5.1.20). Genes: BU251_01280 (A0A410P366)
  (6S)-5-methyl-5,6,7,8-tetrahydrofolate + NAD(+) = (6R)-5,10-methylene-5,6,7,8-tetrahydrofolate + NADH + H(+) [RHEA:19821]
Member: formate--tetrahydrofolate ligase (EC 6.3.4.3). Genes: fhs (BU251_01265, A0A410P2X9)
  (6S)-5,6,7,8-tetrahydrofolate + formate + ATP = (6R)-10-formyltetrahydrofolate + ADP + phosphate [RHEA:20221]
Member: methenyltetrahydrofolate cyclohydrolase (EC 3.5.4.9); methylenetetrahydrofolate dehydrogenase (NADP(+)) (EC 1.5.1.5). Genes: folD (BU251_01275, A0A410P2T8)
  (6R)-5,10-methenyltetrahydrofolate + H2O = (6R)-10-formyltetrahydrofolate + H(+) [RHEA:23700]
  (6R)-5,10-methylene-5,6,7,8-tetrahydrofolate + NADP(+) = (6R)-5,10-methenyltetrahydrofolate + NADPH [RHEA:22812]
Other members. Genes: BU251_00970 (A0A410P2T6)

Pathway: tetrahydrofolate interconversion (one-carbon metabolism) in Candidatus Velamenicoccus archaeovorus.
